Pathway: Fructose and mannose metabolism - Akkermansia biwaensis
KEGG pathway abiw00051
Organism: Akkermansia biwaensis (Prokaryotes > Bacteria > Verrucomicrobiota > Akkermansia)
The steps and any description are KEGG's general ones. This genome's genes are matched to them by orthology.
Class: Metabolism > Carbohydrate metabolism

GDP-L-Fuc biosynthesis, GDP-Man => GDP-L-Fuc (module M01016, complete in this genome)
(1) GDP-mannose => GDP-4-dehydro-6-deoxy-D-mannose. GDP-mannose <=> GDP-4-dehydro-6-deoxy-D-mannose + H2O (R00888, EC 4.2.1.47). Catalysed by GDPmannose 4,6-dehydratase: gmd (Abiwalacus_12850).
(2) GDP-4-dehydro-6-deoxy-D-mannose => GDP-L-fucose. GDP-L-fucose + NADP+ <=> GDP-4-dehydro-6-deoxy-D-mannose + NADPH + H+ (R05692, EC 1.1.1.271). Catalysed by GDP-L-fucose synthase: fcl (Abiwalacus_12840).

GDP-Man biosynthesis, Fru-6P => GDP-Man (module M01000, partly present)
(1) D-Fructose 6-phosphate <=> D-Mannose 6-phosphate. D-Mannose 6-phosphate <=> D-Fructose 6-phosphate (R00772, EC 5.3.1.8). Catalysed by mannose-6-phosphate isomerase: manA (Abiwalacus_12810).
(2) D-Mannose 6-phosphate <=> D-Mannose 1-phosphate. Reaction R01818. No gene is listed for this step.
(3) D-Mannose 1-phosphate => GDP-mannose. GTP + D-Mannose 1-phosphate <=> Diphosphate + GDP-mannose (R00885, EC 2.7.7.13). Catalysed by mannose-1-phosphate guanylyltransferase: Abiwalacus_22730; mannose-1-phosphate guanylyltransferase: manC (Abiwalacus_16030).

Further reactions
D-Fructose => D-Fructose 6-phosphate. ATP + D-Fructose <=> ADP + D-Fructose 6-phosphate (R00760, EC 2.7.1.4). Catalysed by fructokinase: scrK (Abiwalacus_18610).
D-Fructose 6-phosphate => D-Fructose 1,6-bisphosphate. ATP + D-Fructose 6-phosphate <=> ADP + D-Fructose 1,6-bisphosphate (R00756, EC 2.7.1.11). Catalysed by 6-phosphofructokinase 1: pfkA1 (Abiwalacus_16950); ATP-dependent phosphofructokinase / diphosphate-dependent phosphofructokinase: pfp (Abiwalacus_00690), pfkA (Abiwalacus_02800).
D-Fructose 6-phosphate <=> D-Fructose 1,6-bisphosphate. Diphosphate + D-Fructose 6-phosphate <=> Orthophosphate + D-Fructose 1,6-bisphosphate (R00764, EC 2.7.1.90). Catalysed by ATP-dependent phosphofructokinase / diphosphate-dependent phosphofructokinase: pfp, pfkA.
D-Fructose 1,6-bisphosphate <=> D-Glyceraldehyde 3-phosphate. D-Fructose 1,6-bisphosphate <=> Glycerone phosphate + D-Glyceraldehyde 3-phosphate (R01068, EC 4.1.2.13). Catalysed by fructose-bisphosphate aldolase, class II: fba (Abiwalacus_08440).
D-Glyceraldehyde 3-phosphate <=> Glycerone phosphate (R01015, EC 5.3.1.1). Catalysed by triosephosphate isomerase (TIM): tpiA (Abiwalacus_06400).
D-Fructose 1-phosphate <=> Glycerone phosphate + D-Glyceraldehyde (R02568, EC 4.1.2.13). Catalysed by fructose-bisphosphate aldolase, class II: fba.
D-Sorbitol <=> D-Fructose. D-Sorbitol + NAD+ <=> D-Fructose + NADH + H+ (R00875, EC 1.1.1.14). Catalysed by L-iditol 2-dehydrogenase: Abiwalacus_24210.
L-Fucose <=> L-Fuculose (R03163, EC 5.3.1.25, 5.3.1.3). Catalysed by L-fucose/D-arabinose isomerase: fucI (Abiwalacus_19630).
L-Fuculose => L-Fuculose 1-phosphate. ATP + L-Fuculose <=> ADP + L-Fuculose 1-phosphate (R03241, EC 2.7.1.51). Catalysed by L-fuculokinase: fucK (Abiwalacus_19610).
L-Fuculose 1-phosphate => (S)-Lactaldehyde + Glycerone phosphate. L-Fuculose 1-phosphate <=> Glycerone phosphate + (S)-Lactaldehyde (R02262, EC 4.1.2.17). Catalysed by L-fuculose-phosphate aldolase: Abiwalacus_19600.
alpha-L-Fucopyranose <=> beta-L-Fucopyranose (R10764, EC 5.1.3.29). Catalysed by L-fucose mutarotase: fucU (Abiwalacus_21590).
Mannitol <=> D-Fructose. Mannitol + NAD+ <=> D-Fructose + NADH + H+ (R00868, EC 1.1.1.67). Catalysed by mannitol 2-dehydrogenase: uxuB (Abiwalacus_18600).

Modules complete in this genome
GDP-L-Fuc biosynthesis, GDP-Man => GDP-L-Fuc (M01016)
